Urea cycle in Rhinoptilus africanus

Class: Nitrogen metabolism. Proteins placed by automatic annotation (unreviewed entries).

Other members. Genes: Otc (RHIAFR_R06842, A0A7L1J557)
